Organism: Oryza sativa Kitaake
Source: MapMan bin assignment (PLAZA 5.0)

O-acetyltransferase (3):
OsKitaake01g251700, OsKitaake03g155700, OsKitaake05g277600

O-acetyltransferase (14):
OsKitaake01g387800, OsKitaake03g140000, OsKitaake03g140300, OsKitaake03g391100, OsKitaake03g391400, OsKitaake03g391500, OsKitaake05g128700, OsKitaake05g129700, OsKitaake05g193500, OsKitaake07g284100, OsKitaake11g000224, OsKitaake11g001800, OsKitaake12g003266, OsKitaake12g004800

Glucuronoxylan 4-O-methyltransferase (1):
OsKitaake12g067900

Endo-beta-1,4-xylanase (7):
OsKitaake01g023600, OsKitaake01g023608, OsKitaake02g352666, OsKitaake05g103400, OsKitaake05g106400, OsKitaake05g113700, OsKitaake07g130100

MapMan bin: Cell wall organisation > hemicellulose > xylan > modification and degradation
Identifier: 21.2.2.2
Parent bin: Cell wall organisation > hemicellulose > xylan
Child terms with annotated genes: Cell wall organisation > hemicellulose > xylan > modification and degradation > O-acetyltransferase (RWA) (3); Cell wall organisation > hemicellulose > xylan > modification and degradation > xylan O-acetyltransferase (XOAT) (14); Cell wall organisation > hemicellulose > xylan > modification and degradation > glucuronoxylan 4-O-methyltransferase (1); Cell wall organisation > hemicellulose > xylan > modification and degradation > endo-beta-1,4-xylanase (7)
